EMBL GEMs Lysobacter dokdonensis DS 58: Arginine and proline metabolism
Organism: Lysobacter dokdonensis DS 58
30 reactions and 25 genes.
The model file names no subsystems; reactions are grouped by the subsystem or pathway that their identifiers have in BiGG, VMH, KEGG or MetaCyc, so a group may be only a fragment of its pathway.

1. Acetylornithine deacetylase (ACODA), EC 3.5.1.16
   N2-Acetyl-L-ornithine + H2O => Acetate + Ornithine  (cytosol)
   Genes: WP_036169771.1 or WP_036171079.1

2. Ornithine carbamoyltransferase (OCBT), EC 2.1.3.3
   Carbamoyl phosphate + Ornithine <=> L-Citrulline + H+ + Phosphate  (cytosol)
   Genes: WP_036169776.1

3. Argininosuccinate synthase (ARGSS), EC 6.3.4.5
   L-Aspartate + ATP + L-Citrulline => AMP + N(omega)-(L-Arginino)succinate + H+ + Diphosphate  (cytosol)
   Genes: WP_036169774.1

4. Argininosuccinate lyase (ARGSL), EC 4.3.2.1
   N(omega)-(L-Arginino)succinate <=> L-Arginine + Fumarate  (cytosol)
   Genes: WP_036169763.1

5. Arginine decarboxylase (ARGDC), EC 4.1.1.19
   L-Arginine + H+ => Agmatine + CO2  (cytosol)
   Genes: WP_036166028.1 or WP_052116127.1

6. Agmatinase (AGMT), EC 3.5.3.11
   Agmatine + H2O => Putrescine + Urea  (cytosol)
   Genes: WP_036171107.1

7. Putrescine Transaminase (PTRCTA), EC 2.6.1.82
   2-Oxoglutarate + Putrescine => 4-Aminobutanal + L-Glutamate  (cytosol)
   Genes: WP_036169813.1

8. Aminobutyraldehyde dehydrogenase (ABUTD), EC 1.2.1.3
   4-Aminobutanal + H2O + NAD+ => 4-Aminobutanoate + 2 H+ + NADH  (cytosol)
   Genes: WP_036164468.1

9. 4-aminobutyrate transaminase (ABTA), EC 2.6.1.19
   4-Aminobutanoate + 2-Oxoglutarate => L-Glutamate + Succinic semialdehyde  (cytosol)
   Genes: WP_036170766.1 or WP_052116134.1

10. N-acetylglutamate synthase (ACGS), EC 2.3.1.1
   Acetyl-CoA + L-Glutamate => N-Acetyl-L-glutamate + CoA + H+  (cytosol)
   Genes: WP_036171818.1

11. Acetylglutamate kinase (ACGK), EC 2.7.2.8
   N-Acetyl-L-glutamate + ATP => N-Acetyl-L-glutamyl 5-phosphate + ADP  (cytosol)

12. N-acetyl-g-glutamyl-phosphate reductase (AGPR), EC 1.2.1.38
   N-Acetyl-L-glutamate 5-semialdehyde + NADP+ + Phosphate <=> N-Acetyl-L-glutamyl 5-phosphate + H+ + NADPH  (cytosol)

13. Acetylornithine transaminase (ACOTA), EC 2.6.1.11
   N2-Acetyl-L-ornithine + 2-Oxoglutarate <=> N-Acetyl-L-glutamate 5-semialdehyde + L-Glutamate  (cytosol)
   Genes: WP_036169813.1 or WP_052116134.1

14. N-acetylornithine deacetylase (NACODA)
   N-Acetyl-L-glutamate 5-semialdehyde + H2O => Acetate + L-Glutamate 5-semialdehyde  (cytosol)
   Genes: WP_036171079.1

15. L-glutamate 5-semialdehyde dehydratase (spontaneous) (G5SADs)
   L-Glutamate 5-semialdehyde => 1-Pyrroline-5-carboxylate + H+ + H2O  (cytosol)
   Genes: none (spontaneous)

16. 1-pyrroline-5-carboxylate dehydrogenase (P5CD), EC 1.5.1.12
   1-Pyrroline-5-carboxylate + 2 H2O + NAD+ => L-Glutamate + H+ + NADH  (cytosol)
   Genes: WP_036166412.1 or WP_036170793.1

17. 2-keto-4-methylthiobutyrate transamination (UNK3), EC 2.6.1.5, 2.6.1.57
   L-Glutamate + 2-keto-4-methylthiobutyrate => 2-Oxoglutarate + L-Methionine  (cytosol)

18. Ornithine transaminase (ORNTA), EC 2.6.1.13
   2-Oxoglutarate + Ornithine => L-Glutamate + L-Glutamate 5-semialdehyde  (cytosol)
   Genes: WP_036169813.1

19. Pyrroline-5-carboxylate reductase (P5CR), EC 1.5.1.2
   1-Pyrroline-5-carboxylate + 2 H+ + NADPH => NADP+ + L-Proline  (cytosol)
   Genes: WP_036171938.1

20. Proline dehydrogenase (PROD2), EC 1.5.99.8
   FAD + L-Proline => 1-Pyrroline-5-carboxylate + FADH2 + H+  (cytosol)
   Genes: WP_036166412.1 or WP_036170793.1

21. Succinate-semialdehyde dehydrogenase (NAD) (SSALx), EC 1.2.1.24
   H2O + NAD+ + Succinic semialdehyde => 2 H+ + NADH + Succinate  (cytosol)
   Genes: WP_036165516.1

22. Succinate-semialdehyde dehydrogenase (NADP) (SSALy), EC 1.2.1.79
   H2O + NADP+ + Succinic semialdehyde => 2 H+ + NADPH + Succinate  (cytosol)
   Genes: WP_036165516.1

23. Spermidine synthase (SPMS), EC 2.5.1.16
   S-Adenosylmethioninamine + Putrescine => 5-Methylthioadenosine + H+ + Spermidine  (cytosol)
   Genes: WP_036166031.1 or WP_036169253.1

24. 5  methylthioadenosine phosphorylase (MTAP), EC 2.4.2.28
   5-Methylthioadenosine + Phosphate => Adenine + 5-Methylthio-5-deoxy-D-ribose 1-phosphate  (cytosol)
   Genes: WP_036169008.1

25. 5-methylthioribose-1-phosphate isomerase (MTRI), EC 5.3.1.23
   5-Methylthio-5-deoxy-D-ribose 1-phosphate <=> 5-Methylthio-5-deoxy-D-ribulose 1-phosphate  (cytosol)
   Genes: WP_036168072.1

26. 5-Methylthio-5-deoxy-D-ribulose 1-phosphate dehydratase (MDRPD), EC 4.2.1.109
   5-Methylthio-5-deoxy-D-ribulose 1-phosphate => H2O + 2,3-diketo-5-methylthio-1-phosphopentane  (cytosol)
   Genes: WP_036169703.1

27. 2 3 diketo 5 methylthio 1 phosphopentane degradation reaction (DKMPPD2)
   3 H2O + 2,3-diketo-5-methylthio-1-phosphopentane => Formate + 6 H+ + Phosphate + 2-keto-4-methylthiobutyrate  (cytosol)

28. Adenosylmethionine decarboxylase (ADMDC), EC 4.1.1.50
   S-Adenosyl-L-methionine + H+ => S-Adenosylmethioninamine + CO2  (cytosol)
   Genes: WP_036166268.1

29. Arginine decarboxylase (ARGDCpp), EC 4.1.1.19
   L-Arginine + H+ => Agmatine + CO2  (periplasm)
   Genes: WP_036166028.1

30. Carbamoyl-phosphate synthase (glutamine-hydrolysing) (CBPS), EC 6.3.5.5
   2 ATP + L-Glutamine + H2O + Bicarbonate => 2 ADP + Carbamoyl phosphate + L-Glutamate + 2 H+ + Phosphate  (cytosol)
   Genes: WP_036164354.1 or WP_036164366.1 or (WP_036164354.1 and WP_036164366.1)

Genes: WP_036170766.1, WP_052116134.1, WP_036164468.1, WP_036171818.1, WP_036169771.1, WP_036171079.1, WP_036169813.1, WP_036166268.1, WP_036171107.1, WP_036166028.1, WP_052116127.1, WP_036169763.1, WP_036169774.1, WP_036164354.1, WP_036164366.1, WP_036169703.1, WP_036169008.1, WP_036168072.1, WP_036169776.1, WP_036166412.1, WP_036170793.1, WP_036171938.1, WP_036166031.1, WP_036169253.1, WP_036165516.1